EMBL GEMs Lactobacillus parafarraginis DSM 18390 JCM 14109: genome-scale metabolic model of Lactobacillus parafarraginis DSM 18390 JCM 14109
Built automatically with CarveMe from the RefSeq genome (Machado et al. 2018, PMID 30192979).

The model has 1146 reactions, 866 metabolites and 416 genes. Metabolites by compartment: cytosol 645, extracellular space 130, periplasm 91.
The model file names no subsystems; reactions are grouped by the subsystem or pathway that their identifiers have in BiGG, VMH, KEGG or MetaCyc, so a group may be only a fragment of its pathway.

Subsystems (reactions, genes):
- Exchange and demand reactions: 127, 0
- Cell Envelope Biosynthesis: 97, 21
- Transport, Inner Membrane: 72, 26
- Cofactor and Prosthetic Group Biosynthesis: 72, 45
- Transport: 68, 64
- Alternate Carbon Metabolism: 65, 40
- Nucleotide Salvage Pathway: 62, 27
- Glycerophospholipid metabolism: 55, 10
- Membrane Lipid Metabolism: 45, 4
- Transport, Outer Membrane Porin: 40, 0
- Transport, extracellular: 30, 17
- Purine and Pyrimidine Biosynthesis: 23, 18
- Arginine and proline metabolism: 22, 10
- Methionine Metabolism: 20, 8
- Reactions with no subsystem: 20, 12
- Amino acids and related molecules: 19, 14
- Tyrosine, Tryptophan, and Phenylalanine Metabolism: 19, 16
- Inorganic Ion Transport and Metabolism: 19, 10
- Glycolysis / Gluconeogenesis: 15, 19
- Valine, leucine, and isoleucine metabolism: 13, 5
- Histidine metabolism: 12, 13
- Folate Metabolism: 12, 6
- Cysteine Metabolism: 10, 10
- Carbohydrates and related molecules: 10, 6
- Nucleotides and nucleic acids: 9, 4
- Threonine and Lysine Metabolism: 9, 5
- Pyruvate metabolism: 8, 8
- Citric Acid Cycle: 8, 5
- Glycine and Serine Metabolism: 8, 6
- Pentose phosphate pathway: 7, 5
- 4 hydroxyphenylacetate catabolism: 6, 1
- Butanoate metabolism: 6, 3
- Oxidative Phosphorylation: 6, 5
- Sterol Biosynthesis: 6, 2
- Transport, Outer Membrane: 5, 0
- Alanine and Aspartate Metabolism: 5, 6
- Fatty Acid Metabolism: 5, 0
- Aromatic Compounds Degradation, Toluene Pathway: 4, 2
- Nitrogen metabolism: 4, 1
- Methylglyoxal Metabolism: 4, 5
- Pyrimidine metabolism: 4, 2
- Glyoxylate and dicarboxylate metabolism: 4, 3
- Glycolysis: 3, 2
- Nucleotide Metabolism: 3, 3
- Glycerolipid metabolism: 3, 3
- Redox Metabolism: 3, 2
- Folate biosynthesis: 3, 1
- Valine, leucine and isoleucine degradation: 3, 0
- Glyoxylate Metabolism: 3, 2
- Glycine, serine, alanine, and threonine metabolism: 3, 1
- Amino Acid Metabolism: 3, 1
- NAD Metabolism: 3, 2
- Tyrosine metabolism: 2, 1
- Nucleotides: 2, 1
- TCA cycle: 2, 1
- Purine metabolism: 2, 3
- Glycine, serine and threonine metabolism: 2, 1
- Membrane bioenergetics: 2, 3
- Secondary transporters: 2, 2
- Riboflavin metabolism: 2, 1
- Polyprenyl Metabolism: 2, 1
- Energy Metabolism: 2, 0
- Starch and sucrose metabolism: 2, 3
- Mannitol Metabolism: 2, 1
- Sulfur metabolism: 2, 0
- Biomass and maintenance functions: 2, 3
- Anaplerotic Reactions: 2, 3
- Respiration: 2, 2
- Aminosugars metabolism: 1, 0
- Carbohydrate Metabolism: 1, 1
- Lipids: 1, 0
- Pyruvate Met: 1, 1
- Murein Recycling: 1, 1
- Alternate Carbon and Nitrogen source, Amines and Polyamines Metabolism: 1, 1
- Other function: 1, 0
- Other Amino Acid Metabolism: 1, 1
- Lysine biosynthesis: 1, 0
- Fatty acid activation: 1, 0
- Methane metabolism: 1, 1
- Phosphate and sulfur: 1, 0
- One carbon pool by folate: 1, 0
- Glutamate metabolism: 1, 1
- Calvin cycle/Pentose phosphate pathway: 1, 0
- Glutathione metabolism: 1, 1
- ICIT transport: 1, 0
- Other: 1, 0
- Photorespiration/Glyoxylate Degredation: 1, 0
- Vitamins and Cofactor Biosynthesis: 1, 1
- Pyridoxine Metabolism: 1, 0
- Galactose metabolism: 1, 1
- Fructose and mannose metabolism: 1, 3
- Cofactor Metabolism: 1, 0
- Alanine, aspartate and glutamate metabolism: 1, 0
- Cofactor and Prosthetic Group Metabolism: 1, 2
- Nucleotide interconversion: 1, 0
- Thiamine metabolism: 1, 2
- Aminosugar metabolism: 1, 1

Biomass reaction Biomass reaction: 0.000215957 10-Formyltetrahydrofolate + 0.497466 L-Alanine + 0.000215957 S-Adenosyl-L-methionine + 0.286451 L-Arginine + 0.233442 L-Asparagine + 0.233442 L-Aspartate + 52.4155 ATP + 0.00504062 Calcium + 0.00504062 Chloride + 0.000557809 Coenzyme A + 9.68419e-05 Co2+ + 0.129292 CTP + 0.000686609 Cu2+ + 0.0886878 L-Cysteine + 0.0253397 DATP + 0.0261638 DCTP + 0.0261638 DGTP + 0.0253397 DTTP + 0.000215957 Flavin adenine dinucleotide oxidized + 0.00650293 Fe2+ + 0.00756142 Fe3+ + 0.254849 L-Glutamine + 0.254849 L-Glutamate + 0.59329 Glycine + 0.208303 GTP + 47.0666 H2O + 0.0917461 L-Histidine + 0.281354 L-Isoleucine + 0.189029 Potassium + 0.436303 L-Leucine + 0.332324 L-Lysine + 0.148832 L-Methionine + 0.00840103 Magnesium + 0.000215957 5,10-Methylenetetrahydrofolate + 0.000669178 Mn2+ + 9.68419e-05 Menaquinol 8 + 0.00177318 Nicotinamide adenine dinucleotide + 0.000432883 Nicotinamide adenine dinucleotide phosphate + 0.179414 L-Phenylalanine + 0.214074 L-Proline + 0.000215957 Pyridoxal 5'-phosphate + 0.000215957 Riboflavin + 0.208977 L-Serine + 0.004201 Sulfate + 0.000215957 5,6,7,8-Tetrahydrofolate + 0.000215957 Thiamine diphosphate + 0.245675 L-Threonine + 0.0550478 L-Tryptophan + 0.133541 L-Tyrosine + 0.0968419 Undecaprenyl-diphospho-N-acetylmuramoyl-(N-acetylglucosamine)-L-ala-D-glu-meso-2,6-diaminopimeloyl-D-ala-D-ala + 0.139553 UTP + 0.409798 L-Valine + 0.000330231 Zinc => 52.2462 ADP + 52.2462 H+ + 52.242 Phosphate + 0.749462 Diphosphate